MapMan bin: Cell cycle organisation > cell cycle control > cyclin-dependent regulation > cyclin activities > cyclin (CYCC)
Species: Dioscorea dumetorum
Database: MapMan bin assignment (PLAZA 5.0)
Identifier: 13.1.1.1.3
Parent bin: Cell cycle organisation > cell cycle control > cyclin-dependent regulation > cyclin activities

Genes assigned to this bin (3):
- DDU469G0136
- DDU312G0005
- DDU518G0069
